Pathway: Galactose metabolism - Xanthomonas axonopodis Xac29-1
KEGG pathway xao00052
Organism: Xanthomonas axonopodis Xac29-1 (Prokaryotes > Bacteria > other Gammaproteobacteria > Xanthomonas)
Projected from a reference pathway through KEGG orthologs, so not all of it need apply to this organism.
Class: Metabolism > Carbohydrate metabolism

## Galactonate degradation, De Ley-Doudoroff pathway, galactonate => glycerate-3P (module M00552, complete in this genome)
1. D-Galactonate => 2-Dehydro-3-deoxy-D-galactonate. D-Galactonate <=> 2-Dehydro-3-deoxy-D-galactonate + H2O (R03033, EC 4.2.1.6). Catalysed by galactonate dehydratase: XAC29_08875.
2. 2-Dehydro-3-deoxy-D-galactonate => 2-Dehydro-3-deoxy-6-phospho-D-galactonate. ATP + 2-Dehydro-3-deoxy-D-galactonate <=> ADP + 2-Dehydro-3-deoxy-6-phospho-D-galactonate (R03387, EC 2.7.1.58). Catalysed by 2-dehydro-3-deoxygalactonokinase: XAC29_08865.
3. 2-Dehydro-3-deoxy-6-phospho-D-galactonate => D-Glyceraldehyde 3-phosphate. 2-Dehydro-3-deoxy-6-phospho-D-galactonate <=> Pyruvate + D-Glyceraldehyde 3-phosphate (R01064, EC 4.1.2.21). Catalysed by 2-dehydro-3-deoxyphosphogalactonate aldolase: XAC29_08880.
4. D-Glyceraldehyde 3-phosphate => 3-Phospho-D-glyceroyl phosphate. D-Glyceraldehyde 3-phosphate + Orthophosphate + NAD+ <=> 3-Phospho-D-glyceroyl phosphate + NADH + H+ (R01061, EC 1.2.1.12). Catalysed by glyceraldehyde 3-phosphate dehydrogenase (phosphorylating): gapA (XAC29_17080).
5. 3-Phospho-D-glyceroyl phosphate => 3-Phospho-D-glycerate. ATP + 3-Phospho-D-glycerate <=> ADP + 3-Phospho-D-glyceroyl phosphate (R01512, EC 2.7.2.3). Catalysed by phosphoglycerate kinase: pgk (XAC29_17055).

## UDP-Galf biosynthesis, UDP-Glc => UDP-Galf (module M01004, complete in this genome)
1. UDP-glucose <=> UDP-alpha-D-galactose (R00291, EC 5.1.3.2). Catalysed by UDP-glucose 4-epimerase: XAC29_19005.
2. UDP-alpha-D-galactose <=> UDP-alpha-D-galactofuranose (R00505, EC 5.4.99.9). Catalysed by UDP-galactopyranose mutase: XAC29_19015.

## Further reactions
  D-Galactose <=> alpha-D-Galactose (R10619, EC 5.1.3.3). Catalysed by aldose 1-epimerase: XAC29_06475.
  D-Tagatose 6-phosphate <=> D-Tagatose 1,6-bisphosphate. D-Tagatose 6-phosphate + ATP <=> D-Tagatose 1,6-bisphosphate + ADP (R03236, EC 2.7.1.11). Catalysed by ATP-dependent phosphofructokinase / diphosphate-dependent phosphofructokinase: XAC29_17505.
  D-Galactose => D-Galactono-1,4-lactone. D-Galactose + NAD+ <=> D-Galactono-1,4-lactone + NADH + H+ (R01094, EC 1.1.1.48). Catalysed by D-galactose 1-dehydrogenase: XAC29_04060.
  D-Galactose => D-Galactono-1,4-lactone. D-Galactose + NADP+ <=> D-Galactono-1,4-lactone + NADPH + H+ (R01097, EC 1.1.1.48). Catalysed by D-galactose 1-dehydrogenase: XAC29_04060.
  Lactose => alpha-D-Glucose + D-Galactose. Lactose + H2O <=> alpha-D-Glucose + D-Galactose (R01678, EC 3.2.1.23). Catalysed by beta-galactosidase: XAC29_06595, XAC29_21440.
  alpha-D-Glucose <=> alpha-D-Glucose 6-phosphate. ATP + alpha-D-Glucose <=> ADP + alpha-D-Glucose 6-phosphate (R01786, EC 2.7.1.2). Catalysed by glucokinase: XAC29_15615, XAC29_15875, glk (XAC29_10465).
  Galactan => D-Galactose. Galactan + H2O <=> D-Galactose + Galactan (R01105, EC 3.2.1.23). Catalysed by beta-galactosidase: XAC29_06595, XAC29_21440; beta-galactosidase: XAC29_15655, XAC29_15685.
  Sucrose => D-Glucose + D-Fructose. Sucrose + H2O <=> D-Fructose + D-Glucose (R00801, EC 3.2.1.20). Catalysed by alpha-glucosidase: XAC29_16885, XAC29_13230, XAC29_13245.
  D-Glucose 1-phosphate <=> UDP-glucose. UTP + D-Glucose 1-phosphate <=> Diphosphate + UDP-glucose (R00289, EC 2.7.7.9). Catalysed by UTP--glucose-1-phosphate uridylyltransferase: XAC29_11625.
  D-Glucose 1-phosphate <=> alpha-D-Glucose 6-phosphate (R00959, EC 5.4.2.2). Catalysed by phosphomannomutase / phosphoglucomutase: XAC29_18220, XAC29_19845.

## Compounds on the reference map, across all species
UDP-glucose; D-Glucose; UDP-alpha-D-galactose; D-Fructose 6-phosphate; Sucrose; D-Fructose; D-Glucose 1-phosphate; Glycerone phosphate; Glycerol; D-Glyceraldehyde 3-phosphate; D-Galactose; myo-Inositol; D-Mannose; Lactose; alpha-D-Glucose; alpha-D-Galactose 1-phosphate; Raffinose; D-Glyceraldehyde; alpha-D-Glucose 6-phosphate; D-Sorbitol; D-Tagatose; D-Galactonate; alpha-D-Galactose; D-Tagatose 6-phosphate; D-Galactose 6-phosphate; N-Acetyl-D-galactosamine; 2-Dehydro-3-deoxy-D-galactonate; alpha-D-Galactosyl-(1->3)-1D-myo-inositol; 2-Dehydro-3-deoxy-6-phospho-D-galactonate; Stachyose; Galactitol; D-Galactosamine; D-Galactono-1,5-lactone; D-Galactono-1,4-lactone; UDP-alpha-D-galactofuranose; D-Tagatose 1,6-bisphosphate; Lactose 6'-phosphate; Melibiitol; Epimelibiose; 3-beta-D-Galactosyl-sn-glycerol; Melibiose; D-Gal alpha 1->6D-Gal alpha 1->6D-Glucose; Galactan; Galactitol 1-phosphate; N-Acetyl-D-galactosamine 6-phosphate; D-Galactosamine 6-phosphate

## Modules complete in this genome
  Galactonate degradation, De Ley-Doudoroff pathway, galactonate => glycerate-3P (M00552)
  UDP-Galf biosynthesis, UDP-Glc => UDP-Galf (M01004)

## Related pathways
  Glycolysis / Gluconeogenesis; Pentose phosphate pathway; Pentose and glucuronate interconversions; Fructose and mannose metabolism; Amino sugar and nucleotide sugar metabolism
